Lipid metabolism > fatty acid biosynthesis > citrate shuttle > cytosolic NAD-dependent malate dehydrogenase
Aegilops tauschii, MapMan bin assignment (PLAZA 5.0)

Identifier: 5.1.1.3
Parent bin: Lipid metabolism > fatty acid biosynthesis > citrate shuttle

Genes assigned to this bin (1):
- AET1Gv20403100
